L-cysteine biosynthesis in Paracoccus gahaiensis

Class: Amino-acid biosynthesis. Proteins placed by automatic annotation (unreviewed entries).

Sub-pathway: L-cysteine from L-serine
Step 1 of 2: serine O-acetyltransferase (EC 2.3.1.30). Genes: cysE (FA743_01810, A0A4U0S059)
  L-serine + acetyl-CoA = O-acetyl-L-serine + CoA [RHEA:24560]
